Pyridoxine 5'-phosphate biosynthesis in Thalassovita gelatinovora

Class: Cofactor biosynthesis. Proteins placed by automatic annotation (unreviewed entries).

Sub-pathway: pyridoxine 5'-phosphate from D-erythrose 4-phosphate
Step 4 of 5: 4-hydroxythreonine-4-phosphate dehydrogenase (EC 1.1.1.262). Genes: pdxA1 (TG4357_00287, A0A0N7LU81)
  4-(phosphooxy)-L-threonine + NAD(+) = 3-amino-2-oxopropyl phosphate + CO2 + NADH [RHEA:32275]
Step 5 of 5: pyridoxine 5'-phosphate synthase (EC 2.6.99.2). Genes: pdxJ (TG4357_02351, A0A0N7LVH2)
  3-amino-2-oxopropyl phosphate + 1-deoxy-D-xylulose 5-phosphate = pyridoxine 5'-phosphate + phosphate + 2 H2O + H(+) [RHEA:15265]
